phaeogem Laminaria digitata MALE: D-galactose degradation I (Leloir pathway)
Organism: Laminaria digitata
4 reactions and 89 genes.

1. D-galactose 1-epimerase (ALDOSE1EPIM-RXN)
   β-D-galactopyranose ⇌ α-D-galactopyranose  (cytosol)
   Genes: (L_digitata_M_contig30026_1_1) or (L_digitata_M_contig63587_1_1) or (L_digitata_M_contig84356_1_1) or (L_digitata_M_contig88211_1_1 and L_digitata_M_contig63587_1_1 and L_digitata_M_contig12093_5_1 and L_digitata_M_contig84356_1_1) or (L_digitata_M_contig12093_5_1) or (L_digitata_M_contig58421_1_1 and L_digitata_M_contig9840_1_1) or (L_digitata_M_contig85848_1_1)

2. ATP:D-galactose 1-phosphotransferase (GALACTOKIN-RXN)
   α-D-galactopyranose + ATP ⇌ H+ + α-D-galactose 1-phosphate + ADP  (cytosol)
   Genes: (L_digitata_M_contig20664_1_2) or (L_digitata_M_contig510_4_8) or (L_digitata_M_contig16670_1_1) or (L_digitata_M_contig36864_1_1) or (L_digitata_M_contig31011_3_1) or (L_digitata_M_contig31011_2_1) or (L_digitata_M_contig1065_2_1) or (L_digitata_M_contig6427_3_1 and L_digitata_M_contig36321_1_1 and L_digitata_M_contig29552_2_1) or (L_digitata_M_contig127287_1_1) or (L_digitata_M_contig31011_3_1 and L_digitata_M_contig20664_1_2 and L_digitata_M_contig31011_2_1) or (L_digitata_M_contig33963_1_1) or (L_digitata_M_contig82386_2_1 and L_digitata_M_contig36864_1_1) or (L_digitata_M_contig116_12_1) or (L_digitata_M_contig7467_4_1) or (L_digitata_M_contig116_2_1) or (L_digitata_M_contig11252_3_1) or (L_digitata_M_contig19241_1_1) or (L_digitata_M_contig27427_2_1) or (L_digitata_M_contig562_1_1) or (L_digitata_M_contig116_21_2) or (L_digitata_M_contig30898_1_1) or (L_digitata_M_contig3741_4_1) or (L_digitata_M_contig63832_1_1) or (L_digitata_M_contig59645_1_1) or (L_digitata_M_contig579_1_1) or (L_digitata_M_contig27427_3_1) or (L_digitata_M_contig10320_1_1) or (L_digitata_M_contig9388_3_1) or (L_digitata_M_contig1930_2_1) or (L_digitata_M_contig4041_2_1) or (L_digitata_M_contig3734_1_1) or (L_digitata_M_contig7467_3_1) or (L_digitata_M_contig3012_1_1)

3. alpha-D-Glucose 1-phosphate 1,6-phosphomutase (PHOSPHOGLUCMUT-RXN)
   α-D-glucopyranose 1-phosphate ⇌ D-glucopyranose 6-phosphate  (cytosol)
   Genes: (L_digitata_M_contig53624_1_1 and L_digitata_M_contig6005_1_1 and L_digitata_M_contig1284_1_3) or (L_digitata_M_contig12182_2_1) or (L_digitata_M_contig64548_1_1) or (L_digitata_M_contig291_2_3) or (L_digitata_M_contig30592_1_1) or (L_digitata_M_contig6005_1_1) or (L_digitata_M_contig66279_1_1 and L_digitata_M_contig64860_1_1 and L_digitata_M_contig12029_2_1 and L_digitata_M_contig35802_1_1 and L_digitata_M_contig64548_1_1 and L_digitata_M_contig71568_1_1) or (L_digitata_M_contig39_3_1) or (L_digitata_M_contig71627_1_2 and L_digitata_M_contig77109_1_1 and L_digitata_M_contig30592_1_1) or (L_digitata_M_contig71627_1_2) or (L_digitata_M_contig64860_1_1) or (L_digitata_M_contig70808_1_1) or (L_digitata_M_contig71568_1_1 and L_digitata_M_contig35802_1_1) or (L_digitata_M_contig71627_1_2 and L_digitata_M_contig77109_1_1) or (L_digitata_M_contig35802_2_1 and L_digitata_M_contig6789_4_3) or (L_digitata_M_contig12029_2_1 and L_digitata_M_contig64860_1_1 and L_digitata_M_contig64548_1_1 and L_digitata_M_contig66279_1_1) or (L_digitata_M_contig135956_1_1 and L_digitata_M_contig121290_1_1 and L_digitata_M_contig82422_2_1) or (L_digitata_M_contig35802_2_1) or (L_digitata_M_contig124856_1_1 and L_digitata_M_contig117196_1_1) or (L_digitata_M_contig146406_1_1) or (L_digitata_M_contig6005_1_1 and L_digitata_M_contig1284_1_3) or (L_digitata_M_contig77109_1_1) or (L_digitata_M_contig12029_2_1 and L_digitata_M_contig64548_1_1) or (L_digitata_M_contig12029_2_1) or (L_digitata_M_contig6789_4_3) or (L_digitata_M_contig66279_1_1) or (L_digitata_M_contig69244_1_1) or (L_digitata_M_contig130811_1_1) or (L_digitata_M_contig35802_1_1) or (L_digitata_M_contig100137_2_1) or (L_digitata_M_contig139067_2_1)

4. UDPglucose 4-epimerase (UDPGLUCEPIM-RXN)
   UDP-α-D-glucose ⇌ UDP-α-D-galactose  (cytosol)
   Genes: (L_digitata_M_contig36127_1_2) or (L_digitata_M_contig82352_3_1) or (L_digitata_M_contig4348_1_2) or (L_digitata_M_contig50671_2_1) or (L_digitata_M_contig123236_1_1 and L_digitata_M_contig94239_1_1 and L_digitata_M_contig141045_1_1 and L_digitata_M_contig140021_1_1 and L_digitata_M_contig50671_2_1) or (L_digitata_M_contig110881_1_1) or (L_digitata_M_contig88929_1_1) or (L_digitata_M_contig91045_1_1) or (L_digitata_M_contig108207_1_1 and L_digitata_M_contig122579_2_1) or (L_digitata_M_contig116391_1_1) or (L_digitata_M_contig123236_1_1 and L_digitata_M_contig94239_1_1 and L_digitata_M_contig141045_1_1) or (L_digitata_M_contig58421_1_1 and L_digitata_M_contig9840_1_1) or (L_digitata_M_contig140021_1_1) or (L_digitata_M_contig103701_2_1) or (L_digitata_M_contig87796_2_1) or (L_digitata_M_contig93096_1_1) or (L_digitata_M_contig67859_2_1) or (L_digitata_M_contig94266_1_1)